Organism: Bifidobacterium gallicum DSM 20093 = LMG 11596. Proteins placed by automatic annotation (unreviewed entries).

Sub-pathway: UDP-N-acetyl-alpha-D-glucosamine from N-acetyl-alpha-D-glucosamine 1-phosphate
Step 1 of 1: UDP-N-acetylglucosamine diphosphorylase (EC 2.7.7.23); glucosamine-1-phosphate N-acetyltransferase (EC 2.3.1.157). Genes: glmU (BGLCM_1124, D1NTV5)
  N-acetyl-alpha-D-glucosamine 1-phosphate + UTP + H(+) = UDP-N-acetyl-alpha-D-glucosamine + diphosphate [RHEA:13509]
  alpha-D-glucosamine 1-phosphate + acetyl-CoA = N-acetyl-alpha-D-glucosamine 1-phosphate + CoA + H(+) [RHEA:13725]

Pathway: UDP-N-acetyl-alpha-D-glucosamine biosynthesis (nucleotide-sugar biosynthesis) in Bifidobacterium gallicum DSM 20093 = LMG 11596.
